Organism: Clostridium intestinale URNW. Proteins placed by automatic annotation (unreviewed entries).

Other members. Genes: CINTURNW_3559 (U2NIS7), CINTURNW_3560 (U2NJ09)

Pathway: Fe-Mo cofactor biosynthesis (cofactor biosynthesis) in Clostridium intestinale URNW.
